NAD metabolism in Enterobacter asburiae LF7a
Subsystem of AGORA2 Enterobacter asburiae LF7a, a genome-scale metabolic model of Enterobacter asburiae LF7a, version 2.01. It holds 18 reactions and 19 genes.

1. L-aspartate oxidase, EC 1.4.3.16
   L-aspartate + Water + O2 -> Hydrogen peroxide + Ammonium + Oxaloacetate  (cytosol)
   Genes: g.27062.CDS.3294

2. L-aspartate oxidase, EC 1.4.3.16
   L-aspartate + O2 -> Hydrogen peroxide + proton + Iminoaspartate  (cytosol)
   Genes: 640513.3.3439.peg

3. quinolinate synthase, EC 4.1.99.-
   Dihydroxyacetone phosphate + Iminoaspartate -> 2 Water + hydrogenphosphate + quinolinate(2-)  (cytosol)
   Genes: 640513.3.1391.peg

4. Nicotinate-Nucleotide Diphosphorylase (Carboxylating), EC 2.4.2.19
   2 proton + 5-Phospho-alpha-D-ribose 1-diphosphate + quinolinate(2-) -> Carbon dioxide + Nicotinate D-ribonucleotide + Diphosphate  (cytosol)
   Genes: 640513.3.870.peg

5. Nicotinate-Nucleotide Adenylyltransferase, EC 2.7.7.1, 2.7.7.18
   ATP + proton + Nicotinate D-ribonucleotide -> Deamino-NAD+ + Diphosphate  (cytosol)
   Genes: 640513.3.1321.peg

6. NAD synthase (nh3), EC 6.3.1.5, 6.3.5.1
   ATP + Deamino-NAD+ + Ammonium -> AMP + proton + Nicotinamide adenine dinucleotide + Diphosphate  (cytosol)
   Genes: 640513.3.1892.peg

7. Nicotinate-nucleotide dimethylbenzimidazole phosphoribosyltransferase, EC 2.4.2.21
   5,6-Dimethylbenzimidazole + Nicotinate D-ribonucleotide -> N1-(5-Phospho-alpha-D-ribosyl)-5,6-dimethylbenzimidazole + proton + Nicotinate  (cytosol)

8. NAPRTase, EC 2.4.2.11
   proton + Nicotinate + 5-Phospho-alpha-D-ribose 1-diphosphate -> Nicotinate D-ribonucleotide + Diphosphate  (cytosol)
   Genes: g.27062.CDS.1336

9. Nicotinate D-Ribonucleotide Phosphohydrolase, EC 3.1.3.-, 3.1.3.5
   Water + Nicotinate D-ribonucleotide -> Nicotinate D-ribonucleoside + hydrogenphosphate  (cytosol)
   Genes: g.27062.CDS.1135

10. nucleotide phosphatase, EC 2.4.2.1
   proton + Nicotinate + alpha-D-Ribose 1-phosphate <-> Nicotinate D-ribonucleoside + hydrogenphosphate  (cytosol)
   Genes: g.27062.CDS.725 or g.27062.CDS.3588

11. L-aspartate oxidase, EC 1.4.3.16
   L-aspartate + FMN -> Reduced FMN + proton + Iminoaspartate  (cytosol)
   Genes: 640513.3.peg.3439

12. NAD Kinase, EC 2.7.1.23
   ATP + Nicotinamide adenine dinucleotide -> ADP + proton + Nicotinamide adenine dinucleotide phosphate  (cytosol)
   Genes: g.27062.CDS.3674

13. NAD kinase (dTTP), EC 2.7.1.23
   dTTP + Nicotinamide adenine dinucleotide -> dTDP + proton + Nicotinamide adenine dinucleotide phosphate  (cytosol)
   Genes: g.27062.CDS.3674

14. nicotinamide-nucleotide adenylyltransferase, EC 2.7.7.1, 2.7.7.18
   ATP + proton + NMN -> Nicotinamide adenine dinucleotide + Diphosphate  (cytosol)
   Genes: g.27062.CDS.457 or g.27062.CDS.1871

15. NMN phosphatase, EC 3.1.3.2
   ADP + proton + NMN -> ATP + N-Ribosylnicotinamide  (cytosol)
   Genes: g.27062.CDS.457 or g.27062.CDS.358

16. Purine-Nucleoside Phosphorylase, EC 2.4.2.-, 2.4.2.1
   hydrogenphosphate + N-Ribosylnicotinamide <-> proton + Nicotinamide + alpha-D-Ribose 1-phosphate  (cytosol)
   Genes: g.27062.CDS.725 or g.27062.CDS.3588

17. nicotinamidase, EC 3.5.1.19
   Water + Nicotinamide -> Nicotinate + Ammonium  (cytosol)
   Genes: g.27062.CDS.1352

18. NAD(P) transhydrogenase (B-specific), EC 1.6.1.1
   Nicotinamide adenine dinucleotide + Nicotinamide adenine dinucleotide phosphate - reduced <-> Nicotinamide adenine dinucleotide - reduced + Nicotinamide adenine dinucleotide phosphate  (cytosol)
   Genes: g.27062.CDS.4230 or g.27062.CDS.2147 or g.27062.CDS.2961

Genes: g.27062.CDS.3294, 640513.3.3439.peg, 640513.3.peg.3439, g.27062.CDS.3674, 640513.3.1892.peg, g.27062.CDS.1336, g.27062.CDS.457, g.27062.CDS.1871, g.27062.CDS.358, g.27062.CDS.1352, 640513.3.1321.peg, 640513.3.870.peg, g.27062.CDS.725, g.27062.CDS.3588, g.27062.CDS.1135, 640513.3.1391.peg, g.27062.CDS.4230, g.27062.CDS.2147, g.27062.CDS.2961